Organism: Rickettsia amblyommatis str. Ac/Pa. Proteins placed by automatic annotation (unreviewed entries).

Member: thymidylate synthase (FAD) (EC 2.1.1.148). Genes: thyX (APHACPA_0869, A0A0F3N1H3)
  dUMP + (6R)-5,10-methylene-5,6,7,8-tetrahydrofolate + NADPH + H(+) = dTMP + (6S)-5,6,7,8-tetrahydrofolate + NADP(+) [RHEA:29043]

Pathway: dTTP biosynthesis (pyrimidine metabolism) in Rickettsia amblyommatis str. Ac/Pa.
